Complex: Predicted complex PLCB1-PTGER3
Organism: Homo sapiens
Complex Portal accession: CPX-10679

Components:
1. PTGER3 (Prostaglandin E2 receptor EP3 subtype, UniProt P43115)
2. PLCB1 (1-phosphatidylinositol 4,5-bisphosphate phosphodiesterase beta-1, UniProt Q9NQ66)

hu.MAP: huMAP3_05119.1
Evidence: machine learning method evidence used in automatic assertion (ECO:0008004)